Organism: Rhodopseudomonas faecalis. Proteins placed by automatic annotation (unreviewed entries).

Other members. Genes: efp (BJ122_10623, A0A318TEY1)

Pathway: polypeptide chain elongation (protein biosynthesis) in Rhodopseudomonas faecalis.
